Prostaglandin biosynthesis in Notodromas monacha

Class: Lipid metabolism. Proteins placed by automatic annotation (unreviewed entries).

Other members. Genes: NMOB1V02_LOCUS10625 (A0A7R9BWT0)
